# DNA damage response > nucleotide excision repair (NER) > transcription-coupled nucleotide excision repair (TC-NER)

Organism: Calamus simplicifolius
Source: MapMan bin assignment (PLAZA 5.0)

DNA damage response > nucleotide excision repair (NER) > transcription-coupled nucleotide excision repair (TC-NER) > DNA repair protein (CSA) (1):
CALSI_Maker00004469

DNA damage response > nucleotide excision repair (NER) > transcription-coupled nucleotide excision repair (TC-NER) > deubiquitinase (UBP12-13) (4):
CALSI_Maker00009273, CALSI_Maker00034289, CALSI_Maker00000190, CALSI_Maker00029450

DNA damage response > nucleotide excision repair (NER) > transcription-coupled nucleotide excision repair (TC-NER) > DNA repair factor (UVSSA) (1):
CALSI_Maker00030779

Identifier: 14.6.2
Parent bin: DNA damage response > nucleotide excision repair (NER)
Child terms with annotated genes: DNA damage response > nucleotide excision repair (NER) > transcription-coupled nucleotide excision repair (TC-NER) > DNA repair protein (CSA) (1); DNA damage response > nucleotide excision repair (NER) > transcription-coupled nucleotide excision repair (TC-NER) > deubiquitinase (UBP12-13) (4); DNA damage response > nucleotide excision repair (NER) > transcription-coupled nucleotide excision repair (TC-NER) > DNA repair factor (UVSSA) (1)
